Organism: Hansschlegelia zhihuaiae. Proteins placed by automatic annotation (unreviewed entries).

Member: glycine hydroxymethyltransferase (EC 2.1.2.1). Genes: glyA (EK403_20380, A0A4Q0M6F1)
  (6R)-5,10-methylene-5,6,7,8-tetrahydrofolate + glycine + H2O = (6S)-5,6,7,8-tetrahydrofolate + L-serine [RHEA:15481]
Member: glycine hydroxymethyltransferase (EC 2.1.2.1); D-alanine 2-hydroxymethyltransferase (EC 2.1.2.7). Genes: glyA (EK403_05055, A0A4Q0MLQ7)
  (6R)-5,10-methylene-5,6,7,8-tetrahydrofolate + glycine + H2O = (6S)-5,6,7,8-tetrahydrofolate + L-serine [RHEA:15481]
  (6R)-5,10-methylene-5,6,7,8-tetrahydrofolate + D-alanine + H2O = 2-methylserine + (6S)-5,6,7,8-tetrahydrofolate [RHEA:10064]
Member: methylenetetrahydrofolate reductase (NADH) (EC 1.5.1.54); methylenetetrahydrofolate reductase [NAD(P)H] (EC 1.5.1.20). Genes: metF (EK403_12800, A0A4Q0MIX6)
  (6S)-5-methyl-5,6,7,8-tetrahydrofolate + NAD(+) = (6R)-5,10-methylene-5,6,7,8-tetrahydrofolate + NADH + H(+) [RHEA:19821]
Member: formate--tetrahydrofolate ligase (EC 6.3.4.3). Genes: fhs (EK403_08590, A0A4Q0MJA8)
  (6S)-5,6,7,8-tetrahydrofolate + formate + ATP = (6R)-10-formyltetrahydrofolate + ADP + phosphate [RHEA:20221]

Pathway: tetrahydrofolate interconversion (one-carbon metabolism) in Hansschlegelia zhihuaiae.
